A KEGG organism pathway
Organism: Spirosoma rhododendri (Prokaryotes > Bacteria > Bacteroidota > Spirosoma)
The steps and any description are KEGG's general ones. This genome's genes are matched to them by orthology.

## Genes
  HH216_04805: AMP-binding protein [K01897; EC 6.2.1.3]
  HH216_03235: NADP-dependent isocitrate dehydrogenase [K00031; EC 1.1.1.42]
  HH216_00765: catalase [K03781; EC 1.11.1.6]
  HH216_10150: catalase [K03781; EC 1.11.1.6]
  HH216_24985: catalase [K03781; EC 1.11.1.6]
  HH216_09250: superoxide dismutase [K04564; EC 1.15.1.1]
  HH216_18105: superoxide dismutase [K04564; EC 1.15.1.1]

This pathway is Peroxisome - Spirosoma rhododendri.
KEGG pathway srho04146
Class: Cellular Processes > Transport and catabolism

Peroxisomes are essential organelles that play a key role in redox signalling and lipid homeostasis. They contribute to many crucial metabolic processes such as fatty acid oxidation, biosynthesis of ether lipids and free radical detoxification. The biogenesis of peroxisomes starts with the early peroxins PEX3, PEX16 and PEX19 and proceeds via several steps. The import of membrane proteins into peroxisomes needs PEX19 for recognition, targeting and insertion via docking at PEX3. Matrix proteins in the cytosol are recognized by peroxisomal targeting signals (PTS) and transported to the docking complex at the peroxisomal membrane. Peroxisomes' deficiencies lead to severe and often fatal inherited peroxisomal disorders (PD). PDs are usually classified in two groups. The first group is disorders of peroxisome biogenesis which include Zellweger syndrome, and the second group is single peroxisomal enzyme deficiencies.
